EMBL GEMs Kosmotoga pacifica SLHLJ1: Nitrogen metabolism
Organism: Kosmotoga pacifica SLHLJ1
8 reactions and 6 genes.
The model file names no subsystems; reactions are grouped by the subsystem or pathway that their identifiers have in BiGG, VMH, KEGG or MetaCyc, so a group may be only a fragment of its pathway.

1. Allantoinase (ALLTN), EC 3.5.2.5
   Allantoin + H2O -> Allantoate + H+  (cytosol)
   Genes: WP_047753822.1

2. Carbamate kinase (CBMKr), EC 2.7.2.2
   ATP + CO2 + Ammonium <-> ADP + Carbamoyl phosphate + 2 H+  (cytosol)
   Genes: WP_047754277.1

3. GLYCL 2 (GLYCL_2), EC 2.1.2.10
   CO2 + 5,10-Methylenetetrahydrofolate + NADH + Ammonium -> Glycine + NAD+ + 5,6,7,8-Tetrahydrofolate  (cytosol)
   Genes: WP_047754339.1

4. Nitric oxide reductase (rubredoxin) (NORRDX)
   2 H+ + 2 Nitric oxide + 2 Rubredoxin reduced -> H2O + Nitrous oxide + 2 Rubredoxin oxidized  (cytosol)
   Genes: WP_047754684.1 and WP_082128439.1

5. Nitrous oxide reductase (nadh) (N2OR), EC 1.7.99.6
   H+ + Nitrous oxide + NADH -> H2O + NAD+ + Nitrogen  (cytosol)
   Genes: WP_047755473.1

6. Nitrogenase (NIT1b)
   16 ATP + 16 H2O + 4 Ferredoxin (reduced form 4:2) + Nitrogen -> 16 ADP + 6 H+ + H2 + 2 Ammonium + 16 Phosphate + 4 Ferredoxin (oxidized form 4:2)  (cytosol)

7. Nitrite Reductase (Menaquinole-8, periplasm) (NTRIR4pp)
   3 Menaquinol 8 [cytosol] + 2 H+ [periplasm] + Nitrite [periplasm] -> 3 Menaquinone 8 [cytosol] + 2 H2O [periplasm] + Ammonium [periplasm]

8. Ureidoglycolate hydrolase (UGLYCH), EC 3.5.3.19
   2 H+ + H2O + (-)-Ureidoglycolate -> CO2 + Glyoxylate + 2 Ammonium  (cytosol)